EMBL GEMs Aneurinibacillus migulanus DSM 2895: Transport, extracellular
Organism: Aneurinibacillus migulanus DSM 2895
49 reactions and 48 genes.
The model file names no subsystems; reactions are grouped by the subsystem or pathway that their identifiers have in BiGG, VMH, KEGG or MetaCyc, so a group may be only a fragment of its pathway.

1. 4 aminobutyrate reversible transport in via proton symport
   4-Aminobutanoate [extracellular space] + H+ [extracellular space] <-> 4-Aminobutanoate [cytosol] + H+ [cytosol]
   Genes: AF333_RS14135

2. Acetoacetate transport via proton symport
   Acetoacetate [extracellular space] + H+ [extracellular space] <-> Acetoacetate [cytosol] + H+ [cytosol]
   Genes: AF333_RS08140

3. Acetaldehyde reversible transport
   Acetaldehyde [extracellular space] <-> Acetaldehyde [cytosol]
   Genes: none (spontaneous)

4. N-acetylneuraminate proton symport
   N-Acetylneuraminate [extracellular space] + H+ [extracellular space] -> N-Acetylneuraminate [cytosol] + H+ [cytosol]
   Genes: AF333_RS26485

5. 2 oxoglutarate reversible transport via symport
   2-Oxoglutarate [extracellular space] + H+ [extracellular space] <-> 2-Oxoglutarate [cytosol] + H+ [cytosol]
   Genes: AF333_RS21790

6. L alanine reversible transport via proton symport
   L-Alanine [extracellular space] + H+ [extracellular space] <-> L-Alanine [cytosol] + H+ [cytosol]
   Genes: AF333_RS11400 or AF333_RS20025 or AF333_RS26605 or AF333_RS20620 or AF333_RS21150

7. Alanine-Sodium symporter
   L-Alanine [extracellular space] + Sodium [extracellular space] -> L-Alanine [cytosol] + Sodium [cytosol]
   Genes: AF333_RS11400 or AF333_RS28230

8. L arganine reversible transport via proton symport
   L-Arginine [extracellular space] + H+ [extracellular space] -> L-Arginine [cytosol] + H+ [cytosol]
   Genes: AF333_RS19005 or AF333_RS27445

9. Butyrate transport via proton symport, reversible
   Butyrate (n-C4:0) [extracellular space] + H+ [extracellular space] <-> Butyrate (n-C4:0) [cytosol] + H+ [cytosol]
   Genes: AF333_RS08140

10. Benzoate transport (diffusion)
   Benzoate [extracellular space] <-> Benzoate [cytosol]
   Genes: none (spontaneous)

11. Lysine/Cadaverine antiporter
   1,5-Diaminopentane [cytosol] + H+ [extracellular space] + L-Lysine [extracellular space] -> H+ [cytosol] + L-Lysine [cytosol] + 1,5-Diaminopentane [extracellular space]

12. Choline transport via proton symport
   Choline [extracellular space] + H+ [extracellular space] <-> Choline [cytosol] + H+ [cytosol]
   Genes: AF333_RS13310

13. CO2 transporter via diffusion
   CO2 [extracellular space] <-> CO2 [cytosol]
   Genes: none (spontaneous)

14. Cytidine transport in via sodium symport
   Cytidine [extracellular space] + Sodium [extracellular space] -> Cytidine [cytosol] + Sodium [cytosol]
   Genes: AF333_RS19090

15. Deoxyadenosine transport in via proton symport
   Deoxyadenosine [extracellular space] + H+ [extracellular space] -> Deoxyadenosine [cytosol] + H+ [cytosol]
   Genes: AF333_RS19090

16. Deoxycytidine transport in via proton symport
   Deoxycytidine [extracellular space] + H+ [extracellular space] -> Deoxycytidine [cytosol] + H+ [cytosol]
   Genes: AF333_RS19090 or AF333_RS04830

17. D lactate transport via proton symport
   H+ [extracellular space] + D-Lactate [extracellular space] <-> H+ [cytosol] + D-Lactate [cytosol]
   Genes: lldP

18. Deoxyribose transport via ABC system
   ATP [cytosol] + H2O [cytosol] + Deoxyribose [extracellular space] -> ADP [cytosol] + H+ [cytosol] + Phosphate [cytosol] + Deoxyribose [cytosol]
   Genes: rbsD and AF333_RS00645 and AF333_RS00640 and rbsB

19. Deoxyuridine transport in via proton symport
   Deoxyuridine [extracellular space] + H+ [extracellular space] -> Deoxyuridine [cytosol] + H+ [cytosol]
   Genes: AF333_RS19090

20. Glycolate transport via proton symport, reversible
   Glycolate [extracellular space] + H+ [extracellular space] <-> Glycolate [cytosol] + H+ [cytosol]
   Genes: lldP

21. Glycerol transport via channel
   Glycerol [cytosol] <-> Glycerol [extracellular space]
   Genes: AF333_RS27390

22. Glycine reversible transport via proton symport
   Glycine [extracellular space] + H+ [extracellular space] <-> Glycine [cytosol] + H+ [cytosol]
   Genes: AF333_RS11400 or AF333_RS20620 or AF333_RS17505

23. Glutathione transport
   Reduced glutathione [extracellular space] -> Reduced glutathione [cytosol]

24. Guanine reversible transport via proton symport
   Guanine [extracellular space] + H+ [extracellular space] -> Guanine [cytosol] + H+ [cytosol]
   Genes: AF333_RS29860 or AF333_RS14155

25. H2O transport via diffusion
   H2O [extracellular space] <-> H2O [cytosol]
   Genes: none (spontaneous)

26. H2St
   Hydrogen sulfide [extracellular space] <-> Hydrogen sulfide [cytosol]
   Genes: none (spontaneous)

27. Hypoxanthine reversible transport via proton symport
   H+ [extracellular space] + Hypoxanthine [extracellular space] -> H+ [cytosol] + Hypoxanthine [cytosol]
   Genes: AF333_RS29860 or AF333_RS14155

28. Potassium reversible transport  via proton symport
   H+ [extracellular space] + Potassium [extracellular space] -> H+ [cytosol] + Potassium [cytosol]
   Genes: AF333_RS19095 or (AF333_RS05255 and AF333_RS01805) or (AF333_RS19095 and AF333_RS02260)

29. L lactate reversible transport via proton symport
   H+ [extracellular space] + L-Lactate [extracellular space] <-> H+ [cytosol] + L-Lactate [cytosol]
   Genes: lldP

30. L lysine reversible transport via proton symport
   H+ [extracellular space] + L-Lysine [extracellular space] -> H+ [cytosol] + L-Lysine [cytosol]
   Genes: AF333_RS19080 or AF333_RS13540

31. Sodium proton antiporter  HNA is 11
   Sodium [cytosol] + H+ [extracellular space] -> H+ [cytosol] + Sodium [extracellular space]
   Genes: nhaC or AF333_RS02095 or AF333_RS06145 or nhaC

32. Sodium proton antiporter (H:NA is 1.5)
   2 Sodium [cytosol] + 3 H+ [extracellular space] -> 3 H+ [cytosol] + 2 Sodium [extracellular space]
   Genes: AF333_RS13620

33. Ammonia reversible transport
   Ammonium [extracellular space] <-> Ammonium [cytosol]
   Genes: AF333_RS13515 (can also be spontaneous)

34. O2 transport  diffusion
   O2 [extracellular space] <-> O2 [cytosol]
   Genes: none (spontaneous)

35. Phosphate reversible transport via symport
   H+ [extracellular space] + Phosphate [extracellular space] <-> H+ [cytosol] + Phosphate [cytosol]
   Genes: AF333_RS24795

36. Pantothenate reversible transport via proton symport
   H+ [extracellular space] + (R)-Pantothenate [extracellular space] <-> H+ [cytosol] + (R)-Pantothenate [cytosol]
   Genes: AF333_RS25460

37. Pantothenate sodium symporter
   Sodium [extracellular space] + (R)-Pantothenate [extracellular space] <-> Sodium [cytosol] + (R)-Pantothenate [cytosol]
   Genes: AF333_RS29495

38. L proline reversible transport via proton symport
   H+ [extracellular space] + L-Proline [extracellular space] <-> H+ [cytosol] + L-Proline [cytosol]
   Genes: putP or putP or AF333_RS30310 or AF333_RS29495 or AF333_RS22725

39. Na+/Proline-L symporter
   Sodium [extracellular space] + L-Proline [extracellular space] -> Sodium [cytosol] + L-Proline [cytosol]
   Genes: putP or AF333_RS13090

40. Putrescine/ornithine antiporter
   Ornithine [cytosol] + Putrescine [extracellular space] <-> Putrescine [cytosol] + Ornithine [extracellular space]
   Genes: AF333_RS17200 or AF333_RS24335

41. Putrescine transport in via proton symport, reversible
   H+ [extracellular space] + Putrescine [extracellular space] -> H+ [cytosol] + Putrescine [cytosol]
   Genes: AF333_RS17200

42. Pyridoxine transport via diffusion
   Pyridoxine [extracellular space] <-> Pyridoxine [cytosol]

43. SO4t4 2
   2 Sodium [extracellular space] + Sulfate [extracellular space] -> 2 Sodium [cytosol] + Sulfate [cytosol]
   Genes: AF333_RS07180

44. Spermidine transport out via proton antiport
   Spermidine [cytosol] + H+ [extracellular space] -> H+ [cytosol] + Spermidine [extracellular space]
   Genes: AF333_RS11180

45. Succinate transport via proton symport
   H+ [extracellular space] + Succinate [extracellular space] <-> H+ [cytosol] + Succinate [cytosol]
   Genes: AF333_RS07125 or AF333_RS07710

46. Thymidine transport in via sodium symport
   Sodium [extracellular space] + Thymidine [extracellular space] -> Sodium [cytosol] + Thymidine [cytosol]
   Genes: AF333_RS19090

47. Thiamine transport in via proton symport
   H+ [extracellular space] + Thiamin [extracellular space] -> H+ [cytosol] + Thiamin [cytosol]

48. Uridine transport in via proton symport
   H+ [extracellular space] + Uridine [extracellular space] -> H+ [cytosol] + Uridine [cytosol]
   Genes: AF333_RS19090 or AF333_RS04830

49. Uridine transport in via sodium symport
   Sodium [extracellular space] + Uridine [extracellular space] -> Sodium [cytosol] + Uridine [cytosol]
   Genes: AF333_RS19090